Menaquinone biosynthesis in Hymenobacter amundsenii

Class: Quinol/quinone metabolism. Proteins placed by automatic annotation (unreviewed entries).

Sub-pathway: menaquinol from 1,4-dihydroxy-2-naphthoate
Step 1 of 2: 1,4-dihydroxy-2-naphthoate polyprenyltransferase (EC 2.5.1.74). Genes: menA (CDA63_16635, A0A246FHH5)
  an all-trans-polyprenyl diphosphate + 1,4-dihydroxy-2-naphthoate + H(+) = a 2-demethylmenaquinol + CO2 + diphosphate [RHEA:26478]
Step 2 of 2: demethylmenaquinone methyltransferase (EC 2.1.1.163). Genes: menG (CDA63_13375, A0A246FJ94)
  a 2-demethylmenaquinol + S-adenosyl-L-methionine = a menaquinol + S-adenosyl-L-homocysteine + H(+) [RHEA:42640]

Not placed at a step:
Member: 2-succinyl-5-enolpyruvyl-6-hydroxy-3-cyclohexene-1-carboxylic-acid synthase (EC 2.2.1.9). Genes: menD (CDA63_04155, A0A246FNC6)
  isochorismate + 2-oxoglutarate + H(+) = 5-enolpyruvoyl-6-hydroxy-2-succinyl-cyclohex-3-ene-1-carboxylate + CO2 [RHEA:25593]
Member: 1,4-dihydroxy-2-naphthoyl-CoA synthase (EC 4.1.3.36). Genes: menB (CDA63_04150, A0A246FNA3)
  2-succinylbenzoyl-CoA + H(+) = 1,4-dihydroxy-2-naphthoyl-CoA + H2O [RHEA:26562]
